Selenocysteinyl-tRNA(Sec) biosynthesis in Thermoleptolyngbya sichuanensis A183

Class: Aminoacyl-tRNA biosynthesis. Proteins placed by automatic annotation (unreviewed entries).

Sub-pathway: L-seryl-tRNA(Sec) from L-serine and tRNA(Sec)
Step 1 of 1: serine--tRNA ligase (EC 6.1.1.11). Genes: serS (HPC62_21910, A0A6M8BHZ8)
  tRNA(Sec) + L-serine + ATP = L-seryl-tRNA(Sec) + AMP + diphosphate + H(+) [RHEA:42580]
  tRNA(Ser) + L-serine + ATP = L-seryl-tRNA(Ser) + AMP + diphosphate + H(+) [RHEA:12292]
